ammonium transport

Organism: Daucus carota subsp. Sativus
Source: CarrotCyc enzyme list, placed on PMN pathways by enzyme name (computationally predicted pathway/genome database)

Reactions in order:
1. ammonium [out] => ammonium [in] (RXN-9615)
   enzyme: ammonium transporter, encoded by DCAR_005856, DCAR_006236, DCAR_013069, DCAR_015368, DCAR_002694, DCAR_002293, DCAR_013197, DCAR_003052, DCAR_017155, DCAR_028872

Genes (10): DCAR_005856, DCAR_006236, DCAR_013069, DCAR_015368, DCAR_002694, DCAR_002293, DCAR_013197, DCAR_003052, DCAR_017155, DCAR_028872

Identifier: PWY-5986
Pathway class: Nitrogen Compound Metabolism; Transport
Evidence in the reference record: experimental
References: PMID 17026539

Summary (from the reference record of this pathway):
Ammonium transport is necessary to transport ammonium from the soil into the root plasma. They play a role in making available ammonium for several metabolic processes, like the conversion of glycine to serine in the photorespiratory nitrogen cycle, deamination of pheylalanine, and degradation of amino acids. The protonated form of ammonium is the one that is available from the soil. It is common in the cytosol, mitochondria, vacoules and in the phloem and xylem of plants. Physiological studies have shown that there are two types of ammonium transporters, HAT and LAT i.e high and low affinity transporters in plants [PMID 1261225]. The expression of these transporters in shoots and roots indicate that they could be involved in intracellular transport within the plant in addition to transporting ammonium from the soil across the root plasma membrane [PMID 14701935]. These are transmembrane proteins belonging to ammonium transporter/methylamine permease/rhesus (AMT/MEP/Rh) protein family, present in all organisms [PMID 17026539].
